Organism: Triticum dicoccoides
Source: MapMan bin assignment (PLAZA 5.0)

Genes assigned to this bin (4):
LOC119286785 LOC119294937 LOC119301908 LOC119310338

MapMan bin: RNA processing > RNA modification > tRNA methylation > tRNA cytidine-methyltransferase (TRM4)
Identifier: 16.5.7.9
Parent bin: RNA processing > RNA modification > tRNA methylation
